Organism: Populus trichocarpa
Source: MapMan bin assignment (PLAZA 5.0)

Genes assigned to this bin (2):
- LOC7477180 (copper transport protein ATX1)
- LOC7494892 (copper transport protein ATX1)

MapMan bin: Nutrient uptake > metal homeostasis > copper > uptake transport > copper chaperone (CCH)
Identifier: 25.4.3.2.2
Parent bin: Nutrient uptake > metal homeostasis > copper > uptake transport
